IMP biosynthesis via de novo pathway in Colius striatus

Class: Purine metabolism. Proteins placed by automatic annotation (unreviewed entries).

Sub-pathway: IMP from 5-formamido-1-(5-phospho-D-ribosyl)imidazole-4-carboxamide
Step 1 of 1: IMP cyclohydrolase (EC 3.5.4.10); phosphoribosylaminoimidazolecarboxamide formyltransferase (EC 2.1.2.3). Genes: N325_01157 (A0A091JV54)
  IMP + H2O = 5-formamido-1-(5-phospho-D-ribosyl)imidazole-4-carboxamide [RHEA:18445]
  (6R)-10-formyltetrahydrofolate + 5-amino-1-(5-phospho-beta-D-ribosyl)imidazole-4-carboxamide = 5-formamido-1-(5-phospho-D-ribosyl)imidazole-4-carboxamide + (6S)-5,6,7,8-tetrahydrofolate [RHEA:22192]
  10-formyldihydrofolate + 5-amino-1-(5-phospho-beta-D-ribosyl)imidazole-4-carboxamide = 5-formamido-1-(5-phospho-D-ribosyl)imidazole-4-carboxamide + 7,8-dihydrofolate [RHEA:59144]

Sub-pathway: N(1)-(5-phospho-D-ribosyl)glycinamide from 5-phospho-alpha-D-ribose 1-diphosphate
Step 1 of 2: amidophosphoribosyltransferase (EC 2.4.2.14). Genes: N325_05652 (A0A091K4N7)
  5-phospho-beta-D-ribosylamine + L-glutamate + diphosphate = 5-phospho-alpha-D-ribose 1-diphosphate + L-glutamine + H2O [RHEA:14905]
